A0A9K3Y884
Organism: Rattus norvegicus (translated from human by orthology)
Identifier: A0A9K3Y884

Regulation collected from pathway and interaction resources:
1. Runx3 induces transcription of A0A9K3Y884 [SIGNOR, TRRUST, DoRothEA confidence D; PMID 17956589]